Organism: Flavobacterium alvei. Proteins placed by automatic annotation (unreviewed entries).

Member: glucose-6-phosphate isomerase (EC 5.3.1.9). Genes: pgi (C3L50_08145, A0A2S5AB27)
  alpha-D-glucose 6-phosphate = beta-D-fructose 6-phosphate [RHEA:11816]
Member: triose-phosphate isomerase (EC 5.3.1.1). Genes: tpiA (C3L50_04410, A0A2S5ADX8)
  D-glyceraldehyde 3-phosphate = dihydroxyacetone phosphate [RHEA:18585]
Member: phosphoenolpyruvate carboxykinase (ATP) (EC 4.1.1.49). Genes: pckA (C3L50_11660, A0A2S5A8E6)
  oxaloacetate + ATP = phosphoenolpyruvate + ADP + CO2 [RHEA:18617]

Pathway: gluconeogenesis (carbohydrate biosynthesis) in Flavobacterium alvei.
